Organism: Bos taurus

Receptors in cell-cell communication lists:
1. EGFR: listed by ConnectomeDB2025; inferred from the human pair; PMID 23929714
2. FGFR1: listed by ConnectomeDB2025; inferred from the human pair; PMID 21914781
3. FGFR2: listed by ConnectomeDB2025; inferred from the human pair; PMID 23142580
4. FGFR3: listed by ConnectomeDB2025; inferred from the human pair; PMID 23142580
5. IGF2R (Cation-independent mannose-6-phosphate receptor): listed by ConnectomeDB2025; inferred from the human pair; PMID 22511630
6. ITGA5 (Integrin alpha-5): listed by ConnectomeDB2025; inferred from the human pair; PMID 18167060
7. ITGAM: listed by ConnectomeDB2025; inferred from the human pair; PMID 12036876, 12736251
8. ITGB1 (Integrin beta-1): listed by ConnectomeDB2025; inferred from the human pair; PMID 21771732
9. ITGB2 (Integrin beta-2): listed by ConnectomeDB2025; inferred from the human pair; PMID 12036876, 12736251
10. LRP1: listed by ConnectomeDB2025; inferred from the human pair; PMID 14585398
11. LRP6: listed by ConnectomeDB2025; inferred from the human pair; PMID 15105373
12. NTRK1: listed by ConnectomeDB2025; inferred from the human pair; PMID 15601748
13. TGFBR1 (TGF-beta receptor type-1): listed by ConnectomeDB2025; inferred from the human pair; PMID 39095854

Ligand: CCN2
Protein name: CCN family member 2